Hyaluronan biosynthesis in Grantiella picta

Class: Glycan biosynthesis. Proteins placed by automatic annotation (unreviewed entries).

Member: hyaluronan synthase (EC 2.4.1.212). Genes: Has2 (GRAPIC_R06160, A0A7K6ERX1)
  [hyaluronan](n) + UDP-N-acetyl-alpha-D-glucosamine = N-acetyl-beta-D-glucosaminyl-(1->4)-[hyaluronan](n) + UDP + H(+) [RHEA:20465]
  N-acetyl-beta-D-glucosaminyl-(1->4)-[hyaluronan](n) + UDP-alpha-D-glucuronate = [hyaluronan](n+1) + UDP + H(+) [RHEA:12528]
